Organism: Schrenkiella parvula
Source: MapMan bin assignment (PLAZA 5.0)

D-galactokinase (1):
Sp3g05510

MapMan bin: Carbohydrate metabolism > galactose metabolism
Identifier: 3.7
Parent bin: Carbohydrate metabolism
Child terms with annotated genes: Carbohydrate metabolism > galactose metabolism > D-galactokinase (1)
